Lysine biosynthesis in Ileibacterium valens NYU BL A3
Subsystem of EMBL GEMs Ileibacterium valens NYU BL A3, a genome-scale metabolic model of Ileibacterium valens NYU BL A3. It holds 3 reactions and 1 gene.
The model file names no subsystems; reactions are grouped by the subsystem or pathway that their identifiers have in BiGG, VMH, KEGG or MetaCyc, so a group may be only a fragment of its pathway.

1. L-2,3,4,5-tetrahydrodipicolinate N2-acetyltransferase (THPAT), EC 2.3.1.89
   Acetyl-CoA + H2O + 2,3,4,5-Tetrahydrodipicolinate -> CoA + N-Acetyl-L-2-amino-6-oxopimelate  (cytosol)
   Genes: dapD

2. E N-acetyl-L,L-diaminopimelate aminotransferase (ADAPAT), EC 2.6.1.-
   L-Glutamate + N-Acetyl-L-2-amino-6-oxopimelate <-> 2-Oxoglutarate + N6-Acetyl-LL-2,6-diaminoheptanedioate  (cytosol)

3. N-acetyl-L,L-diaminopimelate deacetylase (DAPDA), EC 3.5.1.47
   H2O + N6-Acetyl-LL-2,6-diaminoheptanedioate <-> LL-2,6-Diaminoheptanedioate + Acetate  (cytosol)